A KEGG organism pathway
Organism: Nonomuraea fuscirosea (Prokaryotes > Bacteria > Actinomycetota > Nonomuraea)
Genes are placed on KEGG's reference pathway by orthology. The organism may not use every step.

Reactions
* Benzoylacetyl-CoA => Acetyl-CoA + Benzoyl-CoA. Benzoylacetyl-CoA + CoA <=> Benzoyl-CoA + Acetyl-CoA (R05506, EC 2.3.1.16). Catalysed by acetyl-CoA acyltransferase: OIE67_00540, OIE67_07760, OIE67_25990, OIE67_36035, OIE67_42460.
* 2-Hydroxy-6-oxo-octa-2,4-dienoate => 2-Hydroxy-2,4-pentadienoate + Propanoate. 2-Hydroxy-6-oxo-octa-2,4-dienoate + H2O <=> 2-Hydroxy-2,4-pentadienoate + Propanoate (R05366, EC 3.7.1.-). Catalysed by 2-hydroxy-6-oxo-octa-2,4-dienoate hydrolase: OIE67_46745.

Name of this pathway: Ethylbenzene degradation - Nonomuraea fuscirosea
KEGG pathway nfs00642
Class: Metabolism > Xenobiotics biodegradation and metabolism
